Organism: Solanum pennellii
Source: SpennelliiCyc enzyme list, placed on PMN pathways by enzyme name (computationally predicted pathway/genome database)

Reaction steps:
1. dioxygen + myo-inositol => aldehydo-D-glucuronate + H+ + H2O (EC 1.13.99.1)
   enzyme: myo-inositol oxygenase, encoded by Sopen12g032950, Sopen10g001390, Sopen11g002470, Sopen11g002490, Sopen11g002510, Sopen12g003590, Sopen06g021910
2. D-glucopyranuronate + ATP => α-D-glucuronate 1-phosphate + ADP + H+ (EC 2.7.1.43)
   enzyme: glucuronokinase, encoded by Sopen02g038030, Sopen02g038230
3. H+ + α-D-glucuronate 1-phosphate + UTP <=> UDP-α-D-glucuronate + diphosphate (EC 2.7.7.44)
   enzyme: glucuronate-1-phosphate uridylyltransferase, encoded by Sopen04g025940

Genes (10): Sopen12g032950, Sopen10g001390, Sopen11g002470, Sopen11g002490, Sopen11g002510, Sopen12g003590, Sopen06g021910, Sopen02g038030, Sopen02g038230, Sopen04g025940

The pathway described above is: UDP-α-D-glucuronate biosynthesis (from myo-inositol)

Identifier: PWY-4841
Synonyms: UDP-D-GlcA biosynthesis; UDP-D-glucuronic acid biosynthesis; inositol oxidation pathway
Pathway class: Cyclitol Degradation; UDP-sugar Biosynthesis
Linked pathways: UDP-α-D-glucuronate -> UDP-α-D-galacturonate biosynthesis I (from UDP-D-glucuronate) -> UDP-α-D-xylose biosynthesis
Evidence in the reference record: experimental
References: PMID 14976233, 15660207, 11554483, 5570433

Summary (from the reference record of this pathway):
General Background In plants, a large amount of the cell-wall biomass is derived from the precursor UDP-glucuronate (UDP-GlcA) through the complex interconversion of nucleotide sugars (for review see [PMID 15134748]). UDP-GlcA is converted to a number of other sugars including UDP-galacturonate, UDP-xylose and UDP-arabinose. UDP-GlcA is synthesized in plants via two independent routes. The more predominant route involves the direct oxidation of UDP-glucose by UDP-glucose dehydrogenase (see UDP-α-D-glucose + H2O + 2 NAD+ => UDP-α-D-glucuronate + 2 NADH + 3 H+). A second pathway (this pathway) however has been described in plants and relies on the oxygenation of myo-inositol. Free myo-inositol is synthesized from glucose-6-phosphate, phytate or acquired from exogenous sources. Key Notes on the Enzymes: Within the inositol oxygenase pathway, myo-inositol is converted into free GlcA by myo-inositol oxygenase (MIOX, EC 1.13.99.1). This enzyme is a key committing step in the pathway as it catalyzes the thermodynamically irreversible oxygenative cleavage of myo-inositol to GlcA. The second step of the pathway involves the conversion of GlcA into GlcA 1-phosphate. This reaction is catalyzed by a glucuronokinase in the presence of ATP and Mg2+. This catalytic activity has been reported in several plants (for example, Zea mays, Nicotiana tabacum, and Glycine max ). It was first characterized in more detail only in Phaseolus aureus and Lilium longifolium [PMID 192151, 13661996], but work on the latter enzyme eventually allowed for the identification of a full-length functional glucuronokinase in Arabidopsis thaliana [PMID 19951951]. The last step of the pathway is catalyzed by enzymes with UDP-glucuronate pyrophosphate activity. One enzyme partially purified from barley seedlings was shown to catalyze the conversion of GlcA 1-phosphate into UDP-GlcA [PMID 5570433]. The study of this enzyme suggested that the production of UDP-GlcA from myo-inositol might be the predominant route in young barley seedlings. A second enzyme isolated from pea sprouts was also shown to catalyze this reaction. Interestingly, this enzyme was able to convert a wide range of monosaccharides 1-phosphate to their activated UDP-sugar form. This enzyme was postulated to be involved in the formation of UDP-sugars at the end of salvage pathways in higher plants [PMID 15326166].
